One subsystem of AGORA2 Clostridium tyrobutyricum UC7086, a genome-scale metabolic model of Clostridium tyrobutyricum UC7086, version 2.01: 4 reactions and 3 genes.

- 2-Hydroxymuconate ⇌ 4-Oxalocrotonate in the cytosol. 4-oxalocrotonate tautomerase (EC 5.3.2.6), encoded by WP_017752438.1.
- H2O + H+ + 4-Oxalocrotonate ⇌ 4-Hydroxy-2-oxopentanoate + CO2 in the cytosol. 4-Oxalocrotonate decarboxylase, encoded by aspD [WP_017750425.1].
- 4-Carboxy-2-hydroxymuconate semialdehyde + H2O ⇌ 4-Carboxy-2-oxo-4-pentenoate + Formate + H+ in the cytosol. 4-Carboxy-2-hydroxymuconate semialdehyde Hydrolase, encoded by B380_RS0112275.
- 2-Polyprenylphenol + CO2 ⇌ 4-Hydroxy-3-polyprenylbenzoate + H+ in the cytosol. 4-hydroxy-3-polyprenylbenzoate carboxy-lyase, encoded by aspD [WP_017750425.1].

Subsystem: Benzoate degradation